# Novobiocin biosynthesis - Tenacibaculum vairaonense
KEGG pathway tvai00401
Organism: Tenacibaculum vairaonense (Prokaryotes > Bacteria > Bacteroidota > Tenacibaculum)
Genes are placed on KEGG's reference pathway by orthology. The organism may not use every step.
Only part of this genome's gene assignments is listed here.
Class: Metabolism > Biosynthesis of other secondary metabolites

[Reactions]
L-Tyrosine <=> 3-(4-Hydroxyphenyl)pyruvate. L-Tyrosine + 2-Oxoglutarate <=> 3-(4-Hydroxyphenyl)pyruvate + L-Glutamate (R00734, EC 2.6.1.9). Catalysed by histidinol-phosphate aminotransferase: hisC (T19A02B_1424).
